Lipoprotein biosynthesis (N-acyl transfer) in Pantoea alhagi

Class: Protein modification. Proteins placed by automatic annotation (unreviewed entries).

Member: apolipoprotein N-acyltransferase (EC 2.3.1.269). Genes: lnt (B1H58_01345, A0A1W6B118)
  N-terminal S-1,2-diacyl-sn-glyceryl-L-cysteinyl-[lipoprotein] + a glycerophospholipid = N-acyl-S-1,2-diacyl-sn-glyceryl-L-cysteinyl-[lipoprotein] + a 2-acyl-sn-glycero-3-phospholipid + H(+) [RHEA:48228]
